Pyridoxine 5'-phosphate biosynthesis in Arenimonas terrae

Class: Cofactor biosynthesis. Proteins placed by automatic annotation (unreviewed entries).

Sub-pathway: pyridoxine 5'-phosphate from D-erythrose 4-phosphate
Step 3 of 5: phosphoserine transaminase (EC 2.6.1.52). Genes: serC (E1B00_02190, A0A5C4RVC3)
  O-phospho-L-serine + 2-oxoglutarate = 3-phosphooxypyruvate + L-glutamate [RHEA:14329]
  4-(phosphooxy)-L-threonine + 2-oxoglutarate = (R)-3-hydroxy-2-oxo-4-phosphooxybutanoate + L-glutamate [RHEA:16573]
Step 4 of 5: 4-hydroxythreonine-4-phosphate dehydrogenase (EC 1.1.1.262). Genes: pdxA (E1B00_06015, A0A5C4RWA7)
  4-(phosphooxy)-L-threonine + NAD(+) = 3-amino-2-oxopropyl phosphate + CO2 + NADH [RHEA:32275]
Step 5 of 5: pyridoxine 5'-phosphate synthase (EC 2.6.99.2). Genes: pdxJ (E1B00_13645, A0A5C4RQD1)
  3-amino-2-oxopropyl phosphate + 1-deoxy-D-xylulose 5-phosphate = pyridoxine 5'-phosphate + phosphate + 2 H2O + H(+) [RHEA:15265]
